# Protein homeostasis > ubiquitin-proteasome system > ubiquitin-fold protein conjugation > ubiquitin conjugation (ubiquitylation) > ubiquitin-ligase E3 activities > RING-domain E3 ligase activities > E3 ubiquitin ligase (SINA)

Organism: Sequoiadendron giganteum
Source: MapMan bin assignment (PLAZA 5.0)

Genes assigned to this bin (5):
SEGI_11316 SEGI_11785 SEGI_20680 SEGI_26716 SEGI_28320

Identifier: 19.2.2.1.4.3.5
Parent bin: Protein homeostasis > ubiquitin-proteasome system > ubiquitin-fold protein conjugation > ubiquitin conjugation (ubiquitylation) > ubiquitin-ligase E3 activities > RING-domain E3 ligase activities
